Acetoin degradation in Cellulosimicrobium funkei

Class: Ketone degradation. Proteins placed by automatic annotation (unreviewed entries).

Other members. Genes: FB00_04410 (A0A0H2KRS1), E1O70_13865 (A0A4Y8QZH4)
